Organism: Halocynthiibacter styelae. Proteins placed by automatic annotation (unreviewed entries).

Sub-pathway: phosphatidylglycerol from CDP-diacylglycerol
Step 2 of 2: phosphatidylglycerophosphatase (EC 3.1.3.27). Genes: H1D41_01070 (A0A8J7LNI8)
  a 1,2-diacyl-sn-glycero-3-phospho-(1'-sn-glycero-3'-phosphate) + H2O = a 1,2-diacyl-sn-glycero-3-phospho-(1'-sn-glycerol) + phosphate [RHEA:33751]

Pathway: phosphatidylglycerol biosynthesis (phospholipid metabolism) in Halocynthiibacter styelae.
